Organism: Falsigemmobacter intermedius. Proteins placed by automatic annotation (unreviewed entries).

Sub-pathway: UMP from uracil
Step 1 of 1: uracil phosphoribosyltransferase (EC 2.4.2.9). Genes: upp (EP867_11270, A0A444MAV0)
  UMP + diphosphate = 5-phospho-alpha-D-ribose 1-diphosphate + uracil [RHEA:13017]

Pathway: UMP biosynthesis via salvage pathway (pyrimidine metabolism) in Falsigemmobacter intermedius.
